Organism: Cercospora berteroae. Proteins placed by automatic annotation (unreviewed entries).

Sub-pathway: thiamine diphosphate from thiamine
Step 1 of 1: thiamine diphosphokinase (EC 2.7.6.2). Genes: CBER1_06435 (A0A2S6C6G2)
  thiamine + ATP = thiamine diphosphate + AMP + H(+) [RHEA:11576]

Sub-pathway: thiamine phosphate from 4-amino-2-methyl-5-diphosphomethylpyrimidine and 4-methyl-5-(2-phosphoethyl)-thiazole
Step 1 of 1: thiamine phosphate synthase (EC 2.5.1.3); hydroxyethylthiazole kinase (EC 2.7.1.50). Genes: CBER1_09634 (A0A2S6BX08)
  2-(2-carboxy-4-methylthiazol-5-yl)ethyl phosphate + 4-amino-2-methyl-5-(diphosphooxymethyl)pyrimidine + 2 H(+) = thiamine phosphate + CO2 + diphosphate [RHEA:47848]
  2-[(2R,5Z)-2-carboxy-4-methylthiazol-5(2H)-ylidene]ethyl phosphate + 4-amino-2-methyl-5-(diphosphooxymethyl)pyrimidine + 2 H(+) = thiamine phosphate + CO2 + diphosphate [RHEA:47844]
  4-methyl-5-(2-phosphooxyethyl)-thiazole + 4-amino-2-methyl-5-(diphosphooxymethyl)pyrimidine + H(+) = thiamine phosphate + diphosphate [RHEA:22328]
  5-(2-hydroxyethyl)-4-methylthiazole + ATP = 4-methyl-5-(2-phosphooxyethyl)-thiazole + ADP + H(+) [RHEA:24212]

Not placed at a step:
Member. Genes: CBER1_05417 (A0A2S6C619)
  N(6)-(pyridoxal phosphate)-L-lysyl-[4-amino-5-hydroxymethyl-2-methylpyrimidine phosphate synthase] + L-histidyl-[4-amino-5-hydroxymethyl-2-methylpyrimidine phosphate synthase] + 2 Fe(3+) + 4 H2O = L-lysyl-[4-amino-5-hydroxymethyl-2-methylpyrimidine phosphate synthase] + (2S)-2-amino-5-hydroxy-4-oxopentanoyl-[4-amino-5-hydroxymethyl-2-methylpyrimidine phosphate synthase] + 4-amino-2-methyl-5-(phosphooxymethyl)pyrimidine + 3-oxopropanoate + 2 Fe(2+) + 2 H(+) [RHEA:65756]

Pathway: thiamine diphosphate biosynthesis (cofactor biosynthesis) in Cercospora berteroae.
